Pinene, camphor and geraniol degradation - Advenella kashmirensis
KEGG pathway aka00907
Organism: Advenella kashmirensis (Prokaryotes > Bacteria > Betaproteobacteria > Advenella)
The steps and any description are KEGG's general ones. This genome's genes are matched to them by orthology.
Class: Metabolism > Metabolism of terpenoids and polyketides

## Reactions
  Geranoyl-CoA => 3-(4-Methylpent-3-en-1-yl)pent-2-enedioyl-CoA. ATP + Geranoyl-CoA + HCO3- <=> ADP + Orthophosphate + 3-(4-Methylpent-3-en-1-yl)pent-2-enedioyl-CoA (R03494, EC 6.4.1.5). Catalysed by geranyl-CoA carboxylase alpha subunit: TKWG_13815; geranyl-CoA carboxylase beta subunit: TKWG_13830.
  3-(4-Methylpent-3-en-1-yl)pent-2-enedioyl-CoA => 3-Hydroxy-3-(4-methylpent-3-en-1-yl)glutaryl-CoA. 3-Hydroxy-3-(4-methylpent-3-en-1-yl)glutaryl-CoA <=> 3-(4-Methylpent-3-en-1-yl)pent-2-enedioyl-CoA + H2O (R03493, EC 4.2.1.57). Catalysed by isohexenylglutaconyl-CoA hydratase: TKWG_13775.
  3-Hydroxy-3-(4-methylpent-3-en-1-yl)glutaryl-CoA => 7-Methyl-3-oxo-6-octenoyl-CoA. 3-Hydroxy-3-(4-methylpent-3-en-1-yl)glutaryl-CoA <=> 7-Methyl-3-oxo-6-octenoyl-CoA + Acetate (R08090, EC 4.1.3.4). Catalysed by hydroxymethylglutaryl-CoA lyase: TKWG_14050, TKWG_05520, TKWG_04595.
  7-Methyl-3-oxo-6-octenoyl-CoA => 5-Methylhex-4-enoyl-CoA. 7-Methyl-3-oxo-6-octenoyl-CoA + CoA <=> 5-Methylhex-4-enoyl-CoA + Acetyl-CoA (R08091, EC 2.3.1.16). Catalysed by acetyl-CoA acyltransferase: TKWG_17415.
  (2E)-5-Methylhexa-2,4-dienoyl-CoA => 3-Hydroxy-5-methylhex-4-enoyl-CoA. (2E)-5-Methylhexa-2,4-dienoyl-CoA + H2O <=> 3-Hydroxy-5-methylhex-4-enoyl-CoA (R08093, EC 4.2.1.17). Catalysed by 3-hydroxyacyl-CoA dehydrogenase / enoyl-CoA hydratase / 3-hydroxybutyryl-CoA epimerase: TKWG_10020.
  3-Hydroxy-5-methylhex-4-enoyl-CoA => 5-Methyl-3-oxo-4-hexenoyl-CoA. 3-Hydroxy-5-methylhex-4-enoyl-CoA + NAD+ <=> 5-Methyl-3-oxo-4-hexenoyl-CoA + NADH + H+ (R08094, EC 1.1.1.35). Catalysed by 3-hydroxyacyl-CoA dehydrogenase / enoyl-CoA hydratase / 3-hydroxybutyryl-CoA epimerase: TKWG_10020.
  5-Methyl-3-oxo-4-hexenoyl-CoA => 3-Methylcrotonyl-CoA. 5-Methyl-3-oxo-4-hexenoyl-CoA + CoA <=> 3-Methylcrotonyl-CoA + Acetyl-CoA (R08095, EC 2.3.1.16). Catalysed by acetyl-CoA acyltransferase: TKWG_17415.
  cis-2-Methyl-5-isopropylhexa-2,5-dienoyl-CoA => 3-Hydroxy-2,6-dimethyl-5-methylene-heptanoyl-CoA. cis-2-Methyl-5-isopropylhexa-2,5-dienoyl-CoA + H2O <=> 3-Hydroxy-2,6-dimethyl-5-methylene-heptanoyl-CoA (R06411, EC 4.2.1.17). Catalysed by 3-hydroxyacyl-CoA dehydrogenase / enoyl-CoA hydratase / 3-hydroxybutyryl-CoA epimerase: TKWG_10020.
  trans-2-Methyl-5-isopropylhexa-2,5-dienoyl-CoA => 3-Hydroxy-2,6-dimethyl-5-methylene-heptanoyl-CoA. trans-2-Methyl-5-isopropylhexa-2,5-dienoyl-CoA + H2O <=> 3-Hydroxy-2,6-dimethyl-5-methylene-heptanoyl-CoA (R06412, EC 4.2.1.17). Catalysed by 3-hydroxyacyl-CoA dehydrogenase / enoyl-CoA hydratase / 3-hydroxybutyryl-CoA epimerase: TKWG_10020.
